L-methionine biosynthesis via de novo pathway in Halorubrum salinarum

Class: Amino-acid biosynthesis. Proteins placed by automatic annotation (unreviewed entries).

Sub-pathway: L-homoserine from L-aspartate
Step 1 of 3: aspartate kinase (EC 2.7.2.4). Genes: HPS36_06850 (A0A7D3Y162)
  L-aspartate + ATP = 4-phospho-L-aspartate + ADP [RHEA:23776]

Sub-pathway: O-acetyl-L-homoserine from L-homoserine
Step 1 of 1: homoserine O-acetyltransferase (EC 2.3.1.31). Genes: metX (HPS36_07915, A0A7D4CSU6)
  L-homoserine + acetyl-CoA = O-acetyl-L-homoserine + CoA [RHEA:13701]

Not placed at a step:
Other members. Genes: HPS36_05965 (A0A7D3XYN5), metE (HPS36_09155, A0A7D4CLK6)
